arginine degradation X (arginine monooxygenase pathway)

Organism: Brachypodium distachyon
Source: BrachyCyc Gramene table (computationally predicted pathway/genome database)

Identifier: ARGDEG-V-PWY
Pathway class: L-arginine Degradation
Evidence in the reference record: computational

Summary (from the reference record of this pathway):
Summary from MetaCyc:

Several Actinobacteria, including Streptomyces griseus, Streptomyces violaceochromogenes, Brevibacterium helvolum and Arthrobacter globiformis can utilize L-arginine as the sole source for carbon and nitrogen utilizing a pathway that involves the intermediate 4-guanidinobutanamide [PMID 7766193]. The same pathway was also observed in the eukaryotic parasite Leishmania donovani [PMID 3600696].

In this pathway L-arginine is degraded via 4-guanidinobutanamide, 4-guanidinobutanoate, and 4-aminobutanoate, which is eventually degraded via succinate semialdehyde into succinate, and fed into the TCA cycle I (prokaryotic) (see the pathway superpathway of 4-aminobutanoate degradation) [PMID 13373855, 5936244]. ammonia and urea are produced during this process, providing the direct nitrogen source for the organism (urea can be used after it is split by the enzyme urease into ammonia and CO2).

The enzymes involved, MONOMER-11564, MONOMER-11565, and MONOMER-11566, were shown to be induced by L-arginine added to the culture medium.

A commercial process has been developed to produce MONOMER-11564 from Streptomyces griseus in 20 and 200 liter tank fermentors.

There is also evidence that this pathway can occur in citrus trees (Citrus unshiu), and the intermediate compounds have been found in several other plant species.

Reactions in order:
1. dioxygen + L-arginine => H2O + CO2 + 4-guanidinobutanamide (EC 1.13.12.1; ARGININE-2-MONOOXYGENASE-RXN)
   enzyme: unnamed (annotated "arginine catabolic process"), encoded by BRADI1G50067
2. 4-guanidinobutanamide + H2O => ammonium + 4-guanidinobutanoate (EC 3.5.1.4; GUANIDINOBUTANAMIDE-NH3-RXN)
   enzyme: carbon-nitrogen ligase activity, with glutamine as amido-N-donor, encoded by BRADI5G00860, BRADI4G41550, BRADI5G01200, BRADI5G02380, BRADI5G27490, BRADI4G17047, BRADI1G11110, BRADI3G58760, BRADI3G20890, BRADI5G23667
   enzyme: chloride transport, encoded by BRADI5G00890
3. 4-guanidinobutanoate + H2O => 4-aminobutanoate + urea (EC 3.5.3.7; GUANIDINOBUTYRASE-RXN)
   no enzyme is linked to this step in the database

Genes (12): BRADI1G50067, BRADI5G00860, BRADI4G41550, BRADI5G01200, BRADI5G02380, BRADI5G27490, BRADI4G17047, BRADI1G11110, BRADI3G58760, BRADI3G20890, BRADI5G00890, BRADI5G23667
